Heparin biosynthesis in Equus asinus

Class: Glycan metabolism. Proteins placed by automatic annotation (unreviewed entries).

Member: heparosan-N-sulfate-glucuronate 5-epimerase (EC 5.1.3.17). Genes: GLCE (A0A8C4LFX7)
  [heparosan-N-sulfate](n) = [heparan-N-sulfate](n) [RHEA:20197]
Member: [heparan sulfate]-glucosamine N-sulfotransferase (EC 2.8.2.8). Genes: NDST1 (A0A8C4KYV3)
  alpha-D-glucosaminyl-[heparan sulfate](n) + 3'-phosphoadenylyl sulfate = N-sulfo-alpha-D-glucosaminyl-[heparan sulfate](n) + adenosine 3',5'-bisphosphate + 2 H(+) [RHEA:21980]
Other members. Genes: NDST4 (A0A8C4LPP9), NDST3 (A0A8C4LUX4), NDST2 (A0A8C4MSB1)
